Galactose metabolism in Cudoniella acicularis

Class: Carbohydrate metabolism. Proteins placed by automatic annotation (unreviewed entries).

Member: galactokinase (EC 2.7.1.6). Genes: G7Y89_g14562 (A0A8H4R2D5)
  alpha-D-galactose + ATP = alpha-D-galactose 1-phosphate + ADP + H(+) [RHEA:13553]
Member: UDP-glucose--hexose-1-phosphate uridylyltransferase (EC 2.7.7.12). Genes: G7Y89_g3012 (A0A8H4RTE0)
  alpha-D-galactose 1-phosphate + UDP-alpha-D-glucose = alpha-D-glucose 1-phosphate + UDP-alpha-D-galactose [RHEA:13989]
Member: UDP-glucose 4-epimerase (EC 5.1.3.2). Genes: G7Y89_g339 (A0A8H4RZ11)
  UDP-alpha-D-glucose = UDP-alpha-D-galactose [RHEA:22168]
